One subsystem of Gut microbiome atlas model msp_1821, a genome-scale metabolic model of unclassified Bacteroides (metagenomic species pangenome msp_1821): 8 reactions.
The model file names no subsystems; reactions are grouped by the subsystem or pathway that their identifiers have in BiGG, VMH, KEGG or MetaCyc, so a group may be only a fragment of its pathway.

- CoA + Propionyladenylate -> AMP + Propionyl-CoA in the cytosol. Propinol adenylate:CoA ligase (AMP-forming) (EC 6.2.1.1, 6.2.1.17), no gene assigned.
- Phosphate + H+ + Propionyl-CoA <-> CoA + Propionyl phosphate in the cytosol. acetyl-CoA:phosphate acetyltransferase (EC 2.3.1.8), no gene assigned.
- ADP + Propionyl phosphate -> ATP + H+ + Propionate in the cytosol. ATP:acetate phosphotransferase (EC 2.7.2.1, 2.7.2.15), no gene assigned.
- Propionyl-CoA + Electron-transferring flavoprotein <-> Acrylyl-CoA + Reduced electron-transferring flavoprotein in the cytosol. Propanoyl-CoA:(acceptor) 2,3-oxidoreductase (EC 1.3.99.3), no gene assigned.
- PPi + Propionyladenylate -> ATP + H+ + Propionate in the cytosol. Propanoate:CoA ligase (AMP-forming) (EC 6.2.1.1, 6.2.1.17), no gene assigned.
- Acetate + Acetoacetyl-CoA <-> Acetyl-CoA + Acetoacetate in the cytosol. Acetoacetyl-CoA:acetate CoA-transferase (EC 2.8.3.8), no gene assigned.
- 2-Methylcitrate <-> H2O + cis-2-Methylaconitate in the cytosol. 2-Hydroxybutane-1,2,3-tricarboxylate hydro-lyase (EC 4.2.1.79), no gene assigned.
- CoA + 2-Oxobutyrate -> Formate + Propionyl-CoA in the cytosol. Acetyl-CoA:formate C-acetyltransferase (EC 2.3.1.54), no gene assigned.

Subsystem: Propanoate metabolism